Amino Acid Metabolism in Pseudomonas kuykendallii NRRL B 59562
Subsystem of EMBL GEMs Pseudomonas kuykendallii NRRL B 59562, a genome-scale metabolic model of Pseudomonas kuykendallii NRRL B 59562. It holds 4 reactions and 4 genes.
The model file names no subsystems; reactions are grouped by the subsystem or pathway that their identifiers have in BiGG, VMH, KEGG or MetaCyc, so a group may be only a fragment of its pathway.

- L-Aspartate 4-semialdehyde + H+ + Nicotinamide adenine dinucleotide phosphate - reduced + Putrescine → H2O + Nicotinamide adenine dinucleotide phosphate + Carboxyspermidine in the cytosol. Carboxyspermidine dehydrogenase (EC 1.5.1.43), encoded by WP_090231547.1.
- H+ + Carboxyspermidine → CO2 + Spermidine in the cytosol. Carboxynorspermidine decarboxylase (EC 4.1.1.96), encoded by WP_090231546.1.
- N2-Acetyl-L-ornithine + L-Glutamate ⇌ N-Acetyl-L-glutamate + Ornithine in the cytosol. Ornithine transacetylase (EC 2.3.1.35), encoded by WP_090228877.1.
- L-Homoserine + O-Phospho-L-serine → O-Phospho-L-homoserine + L-Serine in the cytosol. Phosphoserine:homoserine phosphotransferase, encoded by WP_090225481.1.